A KEGG organism pathway
Organism: Lactobacillus helsingborgensis (Prokaryotes > Bacteria > Bacilli > Lactobacillus)
Projected from a reference pathway through KEGG orthologs, so not all of it need apply to this organism.

Reactions:
Acetyl-CoA <=> Acetoacetyl-CoA. 2 Acetyl-CoA <=> CoA + Acetoacetyl-CoA (R00238, EC 2.3.1.9). Catalysed by acetyl-CoA C-acetyltransferase: DLD54_02905.
Acetoacetyl-CoA + Acetyl-CoA => (S)-3-Hydroxy-3-methylglutaryl-CoA. (S)-3-Hydroxy-3-methylglutaryl-CoA + CoA <=> Acetyl-CoA + H2O + Acetoacetyl-CoA (R01978, EC 2.3.3.10). Catalysed by hydroxymethylglutaryl-CoA synthase: DLD54_02915.
Succinate semialdehyde => Succinate. Succinate semialdehyde + NAD+ + H2O <=> Succinate + NADH + H+ (R00713, EC 1.2.1.16). Catalysed by succinate-semialdehyde dehydrogenase / glutarate-semialdehyde dehydrogenase: DLD54_01815.
Succinate semialdehyde => Succinate. Succinate semialdehyde + NADP+ + H2O <=> Succinate + NADPH + H+ (R00714, EC 1.2.1.16, 1.2.1.79). Catalysed by succinate-semialdehyde dehydrogenase / glutarate-semialdehyde dehydrogenase: DLD54_01815.
(S)-2-Acetolactate => (R)-Acetoin. (S)-2-Acetolactate <=> (R)-Acetoin + CO2 (R02948, EC 4.1.1.5). Catalysed by acetolactate decarboxylase: budA (DLD54_06985).
Crotonoyl-CoA <=> (S)-3-Hydroxybutanoyl-CoA. (S)-3-Hydroxybutanoyl-CoA <=> Crotonoyl-CoA + H2O (R03026, EC 4.2.1.150). Catalysed by short-chain-enoyl-CoA hydratase: DLD54_00515.
(R)-3-Hydroxybutanoyl-CoA <=> Crotonoyl-CoA. (R)-3-Hydroxybutanoyl-CoA <=> Crotonoyl-CoA + H2O (R03027, EC 4.2.1.55). Catalysed by 3-hydroxybutyryl-CoA dehydratase: DLD54_00525.

Name of this pathway: Butanoate metabolism - Lactobacillus helsingborgensis
KEGG pathway lhs00650
Class: Metabolism > Carbohydrate metabolism
